A KEGG organism pathway
Organism: Kazachstania africana (Eukaryotes > Fungi > Ascomycetes > Saccharomycetes)
Genes are placed on KEGG's reference pathway by orthology. The organism may not use every step.

[Interactions and regulation (reference wiring, genes placed by orthology)]
- KAFR0A00430/KAFR0D02800 binds KAFR0A04360 and KAFR0A01950.
- KAFR0A03930 binds KAFR0E02660.
- The complex of KAFR0G00940 + KAFR0A04950 + KAFR0B03020 + KAFR0E01320 + KAFR0D04260 binds the complex of KAFR0I02840 + KAFR0C03870 + KAFR0I01680 + KAFR0B02190/KAFR0C05490/KAFR0G03660 + KAFR0B06180 + KAFR0A07910.
- KAFR0A03970/KAFR0B03080 binds KAFR0G03390.
- KAFR0K00460 binds the complex of KAFR0F03150/KAFR0I01240 + KAFR0A00350.
- KAFR0C01680 binds KAFR0B02500/KAFR0B04420.
- KAFR0G01430 binds the complex of KAFR0A01950 + KAFR0D04740 + KAFR0C01160.
- The complex of KAFR0A01950 + KAFR0D04740 + KAFR0C01160 binds KAFR0B06010.
- KAFR0B06010 binds KAFR0B02500/KAFR0B04420.
- KAFR0D02380/KAFR0H00330 binds KAFR0H03070/KAFR0I02320.

[Genes]
- KAFR0A00430 (KAFR_0A00430): hypothetical protein [K12882]
- KAFR0D02800 (KAFR_0D02800): hypothetical protein [K12882]
- KAFR0A04360 (KAFR_0A04360): hypothetical protein [K12883]
- KAFR0C01160 (KAFR_0C01160): hypothetical protein [K14328]
- KAFR0E01160 (KAFR_0E01160): hypothetical protein [K13025; EC 5.6.2.7]
- KAFR0E03720 (KAFR_0E03720): hypothetical protein [K12881]
- KAFR0C06090 (KAFR_0C06090): hypothetical protein [K18655; EC 5.6.2.7]
- KAFR0H01630 (KAFR_0H01630): hypothetical protein [K18723]
- KAFR0A03970 (KAFR_0A03970): hypothetical protein [K14284]
- KAFR0B03080 (KAFR_0B03080): hypothetical protein [K14284]
- KAFR0G03390 (KAFR_0G03390): hypothetical protein [K14543]
- KAFR0F02940 (KAFR_0F02940): hypothetical protein [K12812; EC 5.6.2.7]
- KAFR0G03470 (KAFR_0G03470): hypothetical protein [K00565; EC 2.1.1.56]
- KAFR0K01170 (KAFR_0K01170): hypothetical protein [K14396]
- KAFR0D03470 (KAFR_0D03470): hypothetical protein [K14376; EC 2.7.7.19]
- KAFR0A03930 (KAFR_0A03930): hypothetical protein [K14399; EC 2.7.1.78]
- KAFR0E02660 (KAFR_0E02660): hypothetical protein [K14400]
- KAFR0E01320 (KAFR_0E01320): hypothetical protein [K14401]
- KAFR0B03020 (KAFR_0B03020): hypothetical protein [K14402]
- KAFR0A04950 (KAFR_0A04950): hypothetical protein [K14403; EC 3.1.27.-]
- KAFR0D04260 (KAFR_0D04260): hypothetical protein [K14404]
- KAFR0G00940 (KAFR_0G00940): hypothetical protein [K14405]
- KAFR0I01680 (KAFR_0I01680): hypothetical protein [K15541]
- KAFR0I02840 (KAFR_0I02840): hypothetical protein [K15542]
- KAFR0C03870 (KAFR_0C03870): hypothetical protein [K14962]
- KAFR0B06180 (KAFR_0B06180): hypothetical protein [K15543]
- KAFR0B02190 (KAFR_0B02190): hypothetical protein [K06269; EC 3.1.3.16]
- KAFR0C05490 (KAFR_0C05490): hypothetical protein [K06269; EC 3.1.3.16]
- KAFR0G03660 (KAFR_0G03660): hypothetical protein [K06269; EC 3.1.3.16]
- KAFR0A07910 (KAFR_0A07910): hypothetical protein [K15544; EC 3.1.3.16]
- KAFR0F03150 (KAFR_0F03150): hypothetical protein [K14407]
- KAFR0I01240 (KAFR_0I01240): hypothetical protein [K14407]
- KAFR0A00350 (KAFR_0A00350): hypothetical protein [K14408]
- KAFR0K00460 (KAFR_0K00460): hypothetical protein [K06100]
- KAFR0C01680 (KAFR_0C01680): hypothetical protein [K14411]
- KAFR0B02500 (KAFR_0B02500): hypothetical protein [K13126]
- KAFR0B04420 (KAFR_0B04420): hypothetical protein [K13126]
- KAFR0G01430 (KAFR_0G01430): hypothetical protein [K03265]
- KAFR0B06010 (KAFR_0B06010): hypothetical protein [K03267]
- KAFR0A01950 (KAFR_0A01950): hypothetical protein [K14326; EC 5.6.2.5, 5.6.2.3]
- KAFR0D04740 (KAFR_0D04740): hypothetical protein [K14327]
- KAFR0B01120 (KAFR_0B01120): hypothetical protein [K04382; EC 3.1.3.16]
- KAFR0D01240 (KAFR_0D01240): hypothetical protein [K03456]
- KAFR0C02950 (KAFR_0C02950): hypothetical protein [K04354]
- KAFR0D01360 (KAFR_0D01360): hypothetical protein [K11584]
- KAFR0D02380 (KAFR_0D02380): hypothetical protein [K14416]
- KAFR0H00330 (KAFR_0H00330): hypothetical protein [K14416]
- KAFR0H03070 (KAFR_0H03070): hypothetical protein [K06965]
- KAFR0I02320 (KAFR_0I02320): hypothetical protein [K06965]

This pathway is mRNA surveillance pathway - Kazachstania africana.
KEGG pathway kaf03015
Class: Genetic Information Processing > Translation

The mRNA surveillance pathway is a quality control mechanism that detects and degrades abnormal mRNAs. These pathways include nonsense-mediated mRNA decay (NMD), nonstop mRNA decay (NSD), and no-go decay (NGD). NMD is a mechanism that eliminates mRNAs containing premature translation-termination codons (PTCs). In vertebrates, PTCs trigger efficient NMD when located upstream of an exon junction complex (EJC). Upf3, together with Upf1 and Upf2, may signal the presence of the PTC to the 5'end of the transcript, resulting in decapping and rapid exonucleolytic digestion of the mRNA. In the NSD pathway, which targets mRNAs lacking termination codons, the ribosome is believed to translate through the 3' untranslated region and stall at the end of the poly(A) tail. NSD involves an eRF3-like protein, Ski7p, which is hypothesized to bind the empty A site of the ribosome and recruit the exosome to degrade the mRNA from the 3' end. NGD targets mRNAs with stalls in translation elongation for endonucleolytic cleavage in a process involving the Dom34 and Hbs1 proteins.
